Organism: Ailuropoda melanoleuca. Proteins placed by automatic annotation (unreviewed entries).

Sub-pathway: FMN from riboflavin (ATP route)
Step 1 of 1: riboflavin kinase (EC 2.7.1.26). Genes: RFK (G1LA23)
  riboflavin + ATP = FMN + ADP + H(+) [RHEA:14357]

Pathway: FMN biosynthesis (cofactor biosynthesis) in Ailuropoda melanoleuca.
